A KEGG organism pathway
Organism: Superficieibacter sp. HKU1 (Prokaryotes > Bacteria > Enterobacteria > Superficieibacter)
Genes are placed on KEGG's reference pathway by orthology. The organism may not use every step.

Reactions:
  1-Hydroxymethylnaphthalene => 1-Naphthaldehyde. 1-Hydroxymethylnaphthalene + NAD+ <=> 1-Naphthaldehyde + NADH + H+ (R06917, EC 1.1.1.1). Catalysed by S-(hydroxymethyl)glutathione dehydrogenase / alcohol dehydrogenase: P0H77_10720; acetaldehyde dehydrogenase / alcohol dehydrogenase: adhE (P0H77_12095); alcohol dehydrogenase: yiaY (P0H77_01045), fucO (P0H77_22485).
  (2-Naphthyl)methanol => 2-Naphthaldehyde. (2-Naphthyl)methanol + NAD+ <=> 2-Naphthaldehyde + NADH + H+ (R06927, EC 1.1.1.1). Catalysed by S-(hydroxymethyl)glutathione dehydrogenase / alcohol dehydrogenase: P0H77_10720; acetaldehyde dehydrogenase / alcohol dehydrogenase: adhE; alcohol dehydrogenase: yiaY, fucO.

The pathway described above: Naphthalene degradation - Superficieibacter sp. HKU1
KEGG pathway supe00626
Class: Metabolism > Xenobiotics biodegradation and metabolism
